# Nucleotide metabolism > purines > extracellular ATP > nucleoside hydrolase (NSH3)

Organism: Actinidia chinensis
Source: MapMan bin assignment (PLAZA 5.0)

Genes assigned to this bin (2):
- Actinidia19809
- Actinidia23446

Identifier: 6.1.6.4
Parent bin: Nucleotide metabolism > purines > extracellular ATP
